Organism: Rhodocytophaga rosea. Proteins placed by automatic annotation (unreviewed entries).

Member: tRNA-guanosine(34) preQ1 transglycosylase (EC 2.4.2.29). Genes: tgt (GXP67_19825, A0A6C0GM77)
  7-aminomethyl-7-carbaguanine + guanosine(34) in tRNA = 7-aminomethyl-7-carbaguanosine(34) in tRNA + guanine [RHEA:24104]
Member: S-adenosylmethionine:tRNA ribosyltransferase-isomerase (EC 2.4.99.17). Genes: queA (GXP67_27315, A0A6C0GPW9)
  7-aminomethyl-7-carbaguanosine(34) in tRNA + S-adenosyl-L-methionine = epoxyqueuosine(34) in tRNA + adenine + L-methionine + 2 H(+) [RHEA:32155]
Member: epoxyqueuosine reductase (EC 1.17.99.6). Genes: queG (GXP67_29615, A0A6C0GRM0)
  epoxyqueuosine(34) in tRNA + AH2 = queuosine(34) in tRNA + A + H2O [RHEA:32159]

Pathway: tRNA-queuosine biosynthesis (trna modification) in Rhodocytophaga rosea.
